A KEGG organism pathway
Organism: Shewanella inventionis (Prokaryotes > Bacteria > other Gammaproteobacteria > Shewanella)
Projected from a reference pathway through KEGG orthologs, so not all of it need apply to this organism.

Interactions and regulation (reference wiring, genes placed by orthology):
- Orthophosphate is linked to the complex of pstB + pstA + K8B83_09965 [pstC] + K8B83_17075 [pstS] (relation type not given).
- Tungstate is linked to the complex of K8B83_01265 [tupC] + K8B83_01260 [tupB] + K8B83_01255 [tupA] (relation type not given).
- Nitrate/Nitrite/Cyanate is linked to the complex of K8B83_08480 [nrtC] + K8B83_08475 [nrtB] + K8B83_08460 [nrtA] (relation type not given).
- Sodium cation is linked to the complex of K8B83_01520 [natA] + K8B83_01525 [natB] (relation type not given).
- Fe3+ is linked to the complex of K8B83_19685 [afuC] + K8B83_19690 [afuB] + K8B83_19695 [afuA] (relation type not given).
- Molybdate is linked to the complex of K8B83_10255 [modF] + K8B83_02595 [modC] + modB + modA (relation type not given).
- Lipoprotein is linked to the complex of lolD + lolE/K8B83_11175 [lolC_E_F] (relation type not given).
- Putrescine is linked to the complex of K8B83_18535 [potI] + potA + K8B83_18550 [potF] + K8B83_18540 [potH] (relation type not given).
- Lipopolysaccharide is linked to the complex of lptB + lptG + lptF (relation type not given).
- Heme is linked to the complex of ccmA + ccmB + K8B83_03100 [ccmC] (relation type not given).
- Phospholipid is linked to the complex of K8B83_05440 [mlaF] + mlaE + K8B83_05455 [mlaC] + mlaD + K8B83_05460 [mlaB] (relation type not given).
- Vitamin B12 is linked to K8B83_07115 [btuF] (relation type not given).

Genes:
- K8B83_01255: substrate-binding domain-containing protein [K05772]
- K8B83_01260: ABC transporter permease [K05773]
- K8B83_01265: energy-coupling factor ABC transporter ATP-binding protein [K06857; EC 7.3.2.6]
- K8B83_08460: ABC transporter substrate-binding protein [K15576]
- K8B83_08475: ABC transporter permease [K15577]
- K8B83_08480: ABC transporter ATP-binding protein [K15578; EC 7.3.2.4]
- modA (K8B83_02585): molybdate ABC transporter substrate-binding protein [K02020]
- modB (K8B83_02590): molybdate ABC transporter permease subunit [K02018]
- K8B83_02595: ABC transporter ATP-binding protein [K02017; EC 7.3.2.5]
- K8B83_10255: ATP-binding cassette domain-containing protein [K05776]
- K8B83_19695: extracellular solute-binding protein [K02012]
- K8B83_19690: iron ABC transporter permease [K02011]
- K8B83_19685: ABC transporter ATP-binding protein [K02010; EC 7.2.2.7]
- K8B83_18550: polyamine ABC transporter substrate-binding protein [K11073]
- K8B83_18535: ABC transporter permease subunit [K11074]
- K8B83_18540: ABC transporter permease subunit [K11075]
- potA (K8B83_18545): polyamine ABC transporter ATP-binding protein [K11076; EC 7.6.2.16]
- K8B83_05455: ABC transporter substrate-binding protein [K07323]
- mlaD (K8B83_05450): outer membrane lipid asymmetry maintenance protein MlaD [K02067]
- mlaE (K8B83_05445): lipid asymmetry maintenance ABC transporter permease subunit MlaE [K02066]
- K8B83_05460: STAS domain-containing protein [K07122]
- K8B83_05440: ATP-binding cassette domain-containing protein [K02065]
- K8B83_17075: phosphate ABC transporter substrate-binding protein PstS family protein [K02040]
- K8B83_09965: ABC transporter permease subunit [K02037]
- pstA (K8B83_09970): phosphate ABC transporter permease PstA [K02038]
- pstB (K8B83_09975): phosphate ABC transporter ATP-binding protein PstB [K02036; EC 7.3.2.1]
- K8B83_15975: ABC transporter substrate-binding protein [K19226]
- K8B83_15980: ABC transporter permease [K19227]
- K8B83_15985: ABC transporter permease subunit [K19228]
- K8B83_15990: ATP-binding cassette domain-containing protein [K19229]
- K8B83_15995: ATP-binding cassette domain-containing protein [K19230]
- K8B83_07115: cobalamin-binding protein [K06858]
- K8B83_01525: ABC transporter permease [K09696]
- K8B83_01520: ATP-binding cassette domain-containing protein [K09697; EC 7.2.2.4]
- K8B83_11175: lipoprotein-releasing ABC transporter permease subunit [K09808]
- lolE (K8B83_11185): lipoprotein-releasing ABC transporter permease subunit LolE [K09808]
- lolD (K8B83_11180): lipoprotein-releasing ABC transporter ATP-binding protein LolD [K09810; EC 7.6.2.-]
- ccmD (K8B83_03095): heme exporter protein CcmD [K02196]
- K8B83_03100: heme ABC transporter permease [K02195]
- ccmB (K8B83_03105): heme exporter protein CcmB [K02194]
- ccmA (K8B83_03110): cytochrome c biogenesis heme-transporting ATPase CcmA [K02193; EC 7.6.2.5]
- lptF (K8B83_07255): LPS export ABC transporter permease LptF [K07091]
- lptG (K8B83_07260): LPS export ABC transporter permease LptG [K11720]
- lptB (K8B83_05410): LPS export ABC transporter ATP-binding protein [K06861; EC 7.5.2.5]
- ftsX (K8B83_00505): permease-like cell division protein FtsX [K09811]
- ftsE (K8B83_00510): cell division ATP-binding protein FtsE [K09812]
- msbA (K8B83_11215): lipid A export permease/ATP-binding protein MsbA [K11085; EC 7.5.2.6]
- K8B83_19725: ABC transporter ATP-binding protein/permease [K24821]
- K8B83_16785: ABC transporter ATP-binding protein/permease [K18893]
- K8B83_21100: type I secretion system permease/ATPase [K12541]
- cydC (K8B83_20010): cysteine/glutathione ABC transporter ATP-binding protein/permease CydC [K16012]
- cydD (K8B83_20015): cysteine/glutathione ABC transporter permease/ATP-binding protein CydD [K16013]

Name of this pathway: ABC transporters - Shewanella inventionis
KEGG pathway sinv02010
Class: Environmental Information Processing > Membrane transport
